Alternate Carbon Metabolism in Salinibacter ruber DSM 13855 DSM 13855 M31
Subsystem of EMBL GEMs Salinibacter ruber DSM 13855 DSM 13855 M31, a genome-scale metabolic model of Salinibacter ruber DSM 13855 DSM 13855 M31. It holds 85 reactions and 56 genes.
The model file names no subsystems; reactions are grouped by the subsystem or pathway that their identifiers have in BiGG, VMH, KEGG or MetaCyc, so a group may be only a fragment of its pathway.

1. S-Propane-1,2-diol facilitated transport (12PPDt)
   (S)-Propane-1,2-diol [extracellular space] <-> (S)-Propane-1,2-diol [cytosol]

2. Lacaldehyde reductase (S-propane-1,2-diol forming) (LCARS), EC 1.1.1.77
   H+ + L-Lactaldehyde + Nicotinamide adenine dinucleotide - reduced <-> (S)-Propane-1,2-diol + Nicotinamide adenine dinucleotide  (cytosol)
   Genes: YP_445580.1

3. 2-dehydro-D-gluconate reductase (NADH) (2DGLCNRx)
   H+ + Nicotinamide adenine dinucleotide - reduced + 2-Dehydro-D-gluconate -> D-Gluconate + Nicotinamide adenine dinucleotide  (cytosol)
   Genes: YP_444791.1

4. Gluconokinase (GNK), EC 2.7.1.12
   ATP + D-Gluconate -> 6-Phospho-D-gluconate + ADP + H+  (cytosol)

5. 2-dehydro-D-gluconate reductase (NADPH) (2DGLCNRy), EC 1.1.1.215
   H+ + Nicotinamide adenine dinucleotide phosphate - reduced + 2-Dehydro-D-gluconate -> D-Gluconate + Nicotinamide adenine dinucleotide phosphate  (cytosol)
   Genes: YP_444791.1

6. 2hh24dd hydratase (2HH24DDH1)
   H2O + 2-Hydroxyhepta-2-4-dienedioate -> 2,4-Dihydroxyhept-2-enedioate  (cytosol)
   Genes: YP_446292.1

7. 2,4-dihydroxyhept-2-ene-1,7-dioic acid aldolase (DHEDAA), EC 4.1.2.52
   2,4-Dihydroxyhept-2-enedioate -> Pyruvate + Succinic semialdehyde  (cytosol)

8. Methylisocitrate lyase (MCITL2), EC 4.1.3.30
   Methylisocitrate <-> Pyruvate + Succinate  (cytosol)

9. N-acetylmuramate 6-phosphate hydrolase (ACM6PH), EC 4.2.1.126
   N-acetylmuramate 6-phosphate + H2O -> N-Acetyl-D-glucosamine 6-phosphate + D-Lactate  (cytosol)
   Genes: YP_444218.1

10. N-acetylmannosamine 6-phosphate epimerase (AMANAPEr), EC 5.1.3.9
   N-Acetyl-D-mannosamine 6-phosphate <-> N-Acetyl-D-glucosamine 6-phosphate  (cytosol)

11. N-Acetylneuraminate lyase (ACNML), EC 4.1.3.3
   N-Acetylneuraminate -> N-Acetyl-D-mannosamine + Pyruvate  (cytosol)

12. N-acetyl-D-mannosamine kinase (AMANK), EC 2.7.1.60
   N-Acetyl-D-mannosamine + ATP -> N-Acetyl-D-mannosamine 6-phosphate + ADP + H+  (cytosol)
   Genes: YP_446274.2

13. Aldehyde dehydrogenase (butanal, NAD) (ALDD4)
   Butanal + H2O + Nicotinamide adenine dinucleotide -> Butyrate (n-C4:0) + 2 H+ + Nicotinamide adenine dinucleotide - reduced  (cytosol)
   Genes: YP_445353.1 or YP_445580.1

14. L-fucose isomerase (ARABDI), EC 5.3.1.3
   D Arabinose <-> D-Ribulose  (cytosol)
   Genes: YP_445727.1

15. Arginine deiminase (ARGDr), EC 3.5.3.6
   L-Arginine + H2O -> L-Citrulline + Ammonium  (cytosol)
   Genes: YP_444804.1 or YP_445320.1

16. 3,5-cyclic-nucleotide phosphodiesterase (CDGUNPD)
   H2O + Cyclic diguanosine monophosphate -> H+ + 5-Phosphoguanylyl(3->5)guanosine  (cytosol)
   Genes: YP_444397.1 or YP_445327.1 or YP_445575.1 or YP_446586.1

17. Glucosamine-6-phosphate deaminase (G6PDA), EC 3.5.99.6
   D-Glucosamine 6-phosphate + H2O -> D-Fructose 6-phosphate + Ammonium  (cytosol)
   Genes: YP_446628.1

18. Mannose-6-phosphate isomerase (MAN6PI), EC 5.3.1.8
   D-Mannose 6-phosphate <-> D-Fructose 6-phosphate  (cytosol)
   Genes: YP_444750.1 or YP_445414.1

19. D-galactose 1-phosphatase (GAL1PPpp), EC 3.1.3.94
   Alpha-D-Galactose 1-phosphate + H2O -> D-Galactose + Phosphate  (periplasm)
   Genes: YP_446039.1

20. A-galactosidase (melibiose) (GALS3), EC 3.2.1.22
   H2O + Melibiose -> D-Galactose + D-Glucose  (cytosol)
   Genes: YP_446835.1

21. Galactokinase (GALKr), EC 2.7.1.6
   ATP + D-Galactose <-> ADP + Alpha-D-Galactose 1-phosphate + H+  (cytosol)

22. UDPglucose--hexose-1-phosphate uridylyltransferase (UGLT), EC 2.7.7.12
   Alpha-D-Galactose 1-phosphate + UDPglucose <-> D-Glucose 1-phosphate + UDPgalactose  (cytosol)
   Genes: YP_445409.1

23. Phosphoglucomutase (PGMT), EC 5.4.2.5
   D-Glucose 1-phosphate <-> D-Glucose 6-phosphate  (cytosol)
   Genes: YP_445384.1 or YP_446307.1 or YP_446455.1

24. Alpha,alpha-trehalose-phosphate synthase (UDP-forming) (TRE6PS), EC 2.4.1.15
   D-Glucose 6-phosphate + UDPglucose -> H+ + Alpha,alpha'-Trehalose 6-phosphate + UDP  (cytosol)
   Genes: YP_444712.1

25. Trehalose-phosphatase (TRE6PP), EC 3.1.3.12
   H2O + Alpha,alpha'-Trehalose 6-phosphate -> Phosphate + Trehalose  (cytosol)
   Genes: YP_444711.1

26. Maltose trehalose isomerase (MTI), EC 5.4.99.16
   Trehalose <-> Maltose  (cytosol)
   Genes: YP_444982.1

27. Amylomaltase (maltotriose) (AMALT1), EC 2.4.1.25
   Maltose + Maltotriose -> D-Glucose + Maltotetraose  (cytosol)
   Genes: YP_444798.1

28. Amylomaltase (maltotetraose) (AMALT2), EC 2.4.1.25
   Maltose + Maltotetraose -> D-Glucose + Maltopentaose  (cytosol)
   Genes: YP_444798.1

29. Amylomaltase (maltopentaose) (AMALT3), EC 2.4.1.25
   Maltose + Maltopentaose -> D-Glucose + Maltohexaose  (cytosol)
   Genes: YP_444798.1

30. Amylomaltase (maltohexaose) (AMALT4), EC 2.4.1.25
   Maltose + Maltohexaose -> D-Glucose + Maltoheptaose  (cytosol)
   Genes: YP_444798.1

31. Maltodextrin glucosidase (maltoheptaose) (MLTG5), EC 3.2.1.20
   H2O + Maltoheptaose -> D-Glucose + Maltohexaose  (cytosol)
   Genes: YP_446835.1

32. Maltodextrin glucosidase (maltohexaose) (MLTG4), EC 3.2.1.20
   H2O + Maltohexaose -> D-Glucose + Maltopentaose  (cytosol)
   Genes: YP_446835.1

33. Maltodextrin glucosidase (maltopentaose) (MLTG3), EC 3.2.1.74
   H2O + Maltopentaose -> D-Glucose + Maltotetraose  (cytosol)
   Genes: YP_446835.1

34. Maltodextrin glucosidase (maltotetraose) (MLTG2)
   H2O + Maltotetraose -> D-Glucose + Maltotriose  (cytosol)
   Genes: YP_446835.1

35. Maltodextrin glucosidase (maltotriose) (MLTG1), EC 3.2.1.20
   H2O + Maltotriose -> D-Glucose + Maltose  (cytosol)
   Genes: YP_446835.1

36. Maltooligosyltrehalose synthase (maltotetraose) (MOTS1)
   Maltotetraose -> Maltosyltrehalose  (cytosol)

37. Maltooligosyltrehalose trehalohydrolase (maltosyltrehalose) (MOTH1)
   H2O + Maltosyltrehalose -> Maltose + Trehalose  (cytosol)
   Genes: YP_444797.1

38. Maltooligosyltrehalose synthase (maltopentaose) (MOTS2)
   Maltopentaose -> Maltotriosyltrehalose  (cytosol)

39. Maltooligosyltrehalose trehalohydrolase (maltotriosyltrehalose) (MOTH2)
   H2O + Maltotriosyltrehalose -> Maltotriose + Trehalose  (cytosol)
   Genes: YP_444797.1

40. Maltooligosyltrehalose synthase (maltohexaose) (MOTS3)
   Maltohexaose -> Maltotetraosyltrehalose  (cytosol)

41. Maltooligosyltrehalose trehalohydrolase (maltotetraosyltrehalose) (MOTH3)
   H2O + Maltotetraosyltrehalose -> Maltotetraose + Trehalose  (cytosol)
   Genes: YP_444797.1

42. Maltooligosyltrehalose synthase (maltoheptaose) (MOTS4)
   Maltoheptaose -> Maltopentaosyltrehalose  (cytosol)

43. Maltooligosyltrehalose trehalohydrolase (maltopentaosyltrehalose) (MOTH4)
   H2O + Maltopentaosyltrehalose -> Maltopentaose + Trehalose  (cytosol)
   Genes: YP_444797.1

44. UDPglucose 4-epimerase (UDPG4E), EC 5.1.3.2
   UDPglucose <-> UDPgalactose  (cytosol)
   Genes: YP_444743.1 or YP_445889.1

45. Galactitol-1-phosphate dehydrogenase (GLTPD), EC 1.1.1.251, 1.1.1.
   Galactitol 1-phosphate + Nicotinamide adenine dinucleotide <-> H+ + Nicotinamide adenine dinucleotide - reduced + D-Tagatose 6-phosphate  (cytosol)
   Genes: YP_444848.1

46. Phosphofructokinase (PFK_2), EC 2.7.1.56
   ATP + D-Tagatose 6-phosphate -> ADP + H+ + D-Tagatose 1,6-biphosphate  (cytosol)
   Genes: YP_444960.1

47. Tagatose-bisphosphate aldolase (TGBPA), EC 4.1.2.40
   D-Tagatose 1,6-biphosphate <-> Dihydroxyacetone phosphate + Glyceraldehyde 3-phosphate  (cytosol)
   Genes: YP_446127.1

48. Alkaline phosphatase (ALKP), EC 3.1.3.2
   Dihydroxyacetone phosphate + H2O -> Dihydroxyacetone + Phosphate  (cytosol)
   Genes: YP_444384.1 or YP_446549.1

49. Glycerol-3-phosphate dehydrogenase (NADP) (G3PD2), EC 1.1.1.94
   Glycerol 3-phosphate + Nicotinamide adenine dinucleotide phosphate <-> Dihydroxyacetone phosphate + H+ + Nicotinamide adenine dinucleotide phosphate - reduced  (cytosol)
   Genes: YP_445597.1 or YP_445605.1

50. Hexokinase (D-fructose:ATP) (HEX7), EC 2.7.1.4
   ATP + D-Fructose -> ADP + D-Fructose 6-phosphate + H+  (cytosol)

51. Hydroxypyruvate reductase (NADH) (HPYRRx), EC 1.1.1.81
   H+ + Hydroxypyruvate + Nicotinamide adenine dinucleotide - reduced -> (R)-Glycerate + Nicotinamide adenine dinucleotide  (cytosol)
   Genes: YP_444791.1

52. Hydroxypyruvate reductase (NADPH) (HPYRRy), EC 1.1.1.81
   H+ + Hydroxypyruvate + Nicotinamide adenine dinucleotide phosphate - reduced -> (R)-Glycerate + Nicotinamide adenine dinucleotide phosphate  (cytosol)
   Genes: YP_444791.1

53. Ketoinositol reductase (INOSR)
   Myo-Inositol + Nicotinamide adenine dinucleotide phosphate <-> H+ + Nicotinamide adenine dinucleotide phosphate - reduced + 2-Inosose  (cytosol)
   Genes: YP_444985.1

54. B-galactosidase (LACZ), EC 3.2.1.23
   H2O + Lactose -> D-Galactose + D-Glucose  (cytosol)
   Genes: YP_446935.1

55. B-galactosidase (LACZpp), EC 3.2.1.23
   H2O + Lactose -> D-Galactose + D-Glucose  (periplasm)
   Genes: YP_446935.1

56. Lactaldehyde dehydrogenase (LCADi), EC 1.2.1.22
   H2O + L-Lactaldehyde + Nicotinamide adenine dinucleotide -> 2 H+ + L-Lactate + Nicotinamide adenine dinucleotide - reduced  (cytosol)
   Genes: YP_445353.1 or YP_445580.1

57. Methylmalonyl-CoA mutase (MMM)
   Succinyl-CoA -> (S)-Methylmalonyl-CoA  (cytosol)
   Genes: YP_445909.1

58. Methylmalonyl-CoA epimerase (MME), EC 5.1.99.1
   (R)-Methylmalonyl-CoA <-> (S)-Methylmalonyl-CoA  (cytosol)
   Genes: YP_445694.1

59. Methylmalonyl-CoA mutase (MMM2), EC 5.4.99.2
   Succinyl-CoA -> (R)-Methylmalonyl-CoA  (cytosol)
   Genes: YP_445909.1 or (YP_445908.1 and YP_445909.1)

60. Phosphoglycolate phosphatase (PGLYCP), EC 3.1.3.18
   2-Phosphoglycolate + H2O -> Glycolate + Phosphate  (cytosol)
   Genes: YP_446341.1

61. Glycolate oxidase (GLYCTO2)
   Glycolate + Ubiquinone-8 -> Glyoxylate + Ubiquinol-8  (cytosol)
   Genes: YP_446052.1

62. Glycolate oxidase (GLYCTO3)
   Glycolate + Menaquinone 8 -> Glyoxylate + Menaquinol 8  (cytosol)
   Genes: YP_446052.1

63. Glycolate oxidase (GLYCTO4)
   2-Demethylmenaquinone 8 + Glycolate -> 2-Demethylmenaquinol 8 + Glyoxylate  (cytosol)
   Genes: YP_446052.1

64. Phosphomannomutase (PMANM), EC 5.4.2.8
   D-Mannose 1-phosphate <-> D-Mannose 6-phosphate  (cytosol)
   Genes: YP_444750.1 or YP_446307.1 or YP_446467.1

65. Mannose 6-phosphate phosphatase (MN6PP)
   H2O + D-Mannose 6-phosphate -> D-Mannose + Phosphate  (cytosol)
   Genes: YP_446001.1

66. Hexokinase (D-mannose:ATP) (HEX4), EC 2.7.1.7
   ATP + D-Mannose -> ADP + H+ + D-Mannose 6-phosphate  (cytosol)

67. Pyruvate synthase (POR3b)
   2-Oxobutanoate + Coenzyme A + Ferredoxin (oxidized form 4:2) <-> CO2 + H+ + Propanoyl-CoA + Ferredoxin (reduced form 4:2)  (cytosol)

68. 3-methyl-2-oxopentanoate dehydrogenase (ferredoxin) (VOR3b)
   (S)-3-Methyl-2-oxopentanoate + Coenzyme A + Ferredoxin (oxidized form 4:2) <-> CO2 + H+ + 2-Methylbutanoyl-CoA + Ferredoxin (reduced form 4:2)  (cytosol)

69. 2-methylcitrate synthase (MCITS), EC 2.3.3.5
   H2O + Oxaloacetate + Propanoyl-CoA -> 2-Methylcitrate + Coenzyme A + H+  (cytosol)

70. 2-methylcitrate dehydratase (MCITD), EC 4.2.1.79
   2-Methylcitrate -> Cis-2-Methylaconitate + H2O  (cytosol)

71. 2-methylisocitrate dehydratase (MICITDr), EC 4.2.1.99
   Cis-2-Methylaconitate + H2O <-> Methylisocitrate  (cytosol)
   Genes: YP_445601.1 or YP_445978.1

72. Phosphate acetyltransferase (PTA2), EC 2.3.1.8
   Phosphate + Propanoyl-CoA -> Coenzyme A + Propanoyl phosphate  (cytosol)

73. Propionate kinase (PPAKr), EC 2.7.2.15
   ADP + Propanoyl phosphate <-> ATP + Propionate (n-C3:0)  (cytosol)
   Genes: YP_444711.1

74. Acetate-CoA ligase (ADP-forming) (ACCOAL), EC 6.2.1.13
   ATP + Coenzyme A + Propionate (n-C3:0) -> ADP + Phosphate + Propanoyl-CoA  (cytosol)
   Genes: YP_445933.1

75. Phosphopentomutase (PPM), EC 5.4.2, 5.4.2.2, 5.4.2.7
   Alpha-D-Ribose 1-phosphate <-> Alpha-D-Ribose 5-phosphate  (cytosol)
   Genes: YP_446096.1 or YP_446307.1

76. Phosphopentomutase 2 (deoxyribose) (PPM2), EC 5.4.2.7
   2-Deoxy-D-ribose 1-phosphate <-> 2-Deoxy-D-ribose 5-phosphate  (cytosol)

77. Deoxyribose-phosphate aldolase (DRPA), EC 4.1.2.4
   2-Deoxy-D-ribose 5-phosphate -> Acetaldehyde + Glyceraldehyde 3-phosphate  (cytosol)
   Genes: YP_445352.1

78. Aldehyde dehydrogenase (acetaldehyde, NAD) (ALDD2x), EC 1.2.1.5
   Acetaldehyde + H2O + Nicotinamide adenine dinucleotide -> Acetate + 2 H+ + Nicotinamide adenine dinucleotide - reduced  (cytosol)
   Genes: YP_445353.1 or YP_445580.1 or YP_445899.1

79. Xylose isomerase (XYLI1), EC 5.3.1.5
   D-Xylose <-> D-Xylulose  (cytosol)

80. Xylulokinase (XYLK), EC 2.7.1.17
   ATP + D-Xylulose -> ADP + H+ + D-Xylulose 5-phosphate  (cytosol)
   Genes: YP_445113.1

81. Formyl-CoA Transferase (FORCT), EC 2.8.3.16
   Formyl-CoA + Oxalate <-> Formate + Oxalyl-CoA  (cytosol)
   Genes: YP_446434.1

82. Oxalyl-CoA decarboxylase (OXCDC), EC 4.1.1.8
   H+ + Oxalyl-CoA -> CO2 + Formyl-CoA  (cytosol)

83. Glycerol-3-phosphatase (G3PT), EC 3.1.3.21
   Glycerol 3-phosphate + H2O -> Glycerol + Phosphate  (cytosol)
   Genes: YP_446840.1

84. Glycerol dehydrogenase (GLYCDx), EC 1.1.1.6
   Glycerol + Nicotinamide adenine dinucleotide -> Dihydroxyacetone + H+ + Nicotinamide adenine dinucleotide - reduced  (cytosol)
   Genes: YP_445734.1

85. Glycerol kinase (GLYK), EC 2.7.1.30
   ATP + Glycerol -> ADP + Glycerol 3-phosphate + H+  (cytosol)
   Genes: YP_445595.1

Genes: YP_444791.1, YP_446292.1, YP_445933.1, YP_444218.1, YP_445353.1, YP_445580.1, YP_445899.1, YP_444384.1, YP_446549.1, YP_444798.1, YP_446274.2, YP_445727.1, YP_444804.1, YP_445320.1, YP_444397.1, YP_445327.1, YP_445575.1, YP_446586.1, YP_445352.1, YP_446434.1, YP_445597.1, YP_445605.1, YP_446840.1, YP_446628.1, YP_446039.1, YP_446835.1, YP_444848.1, YP_445734.1, YP_446052.1, YP_445595.1, YP_444985.1, YP_446935.1, YP_444750.1, YP_445414.1, YP_445601.1, YP_445978.1, YP_445694.1, YP_445909.1, YP_445908.1, YP_446001.1, YP_444797.1, YP_444982.1, YP_444960.1, YP_446341.1, YP_445384.1, YP_446307.1, YP_446455.1, YP_446467.1, YP_444711.1, YP_446096.1, YP_446127.1, YP_444712.1, YP_444743.1, YP_445889.1, YP_445409.1, YP_445113.1